A KEGG organism pathway
Organism: Nomascus leucogenys (northern white-cheeked gibbon) (Eukaryotes > Animals > Mammals > Primates)
Genes are placed on KEGG's reference pathway by orthology. The organism may not use every step.

[Genes]
  DHFR (100595264): dihydrofolate reductase isoform X1 [K00287; EC 1.5.1.3]
  DHFR2 (100601930): dihydrofolate reductase 2, mitochondrial [K00287; EC 1.5.1.3]
  MTHFD1 (100592446): C-1-tetrahydrofolate synthase, cytoplasmic isoform X1 [K00288; EC 1.5.1.5, 3.5.4.9, 6.3.4.3]
  BHMT (100588814): betaine--homocysteine S-methyltransferase 1 [K00544; EC 2.1.1.5]
  BHMT2 (100588253): S-methylmethionine--homocysteine S-methyltransferase BHMT2 isoform X2 [K00547; EC 2.1.1.10]
  MTR (100598472): methionine synthase isoform X1 [K00548; EC 2.1.1.13]
  TYMS (100587596): thymidylate synthase [K00560; EC 2.1.1.45]
  SHMT1 (100600675): serine hydroxymethyltransferase, cytosolic [K00600; EC 2.1.2.1]
  SHMT2 (100601978): serine hydroxymethyltransferase, mitochondrial isoform X3 [K00600; EC 2.1.2.1]
  FPGS (100597430): folylpolyglutamate synthase, mitochondrial isoform X1 [K01930; EC 6.3.2.17]
  MTHFS (100586327): 5-formyltetrahydrofolate cyclo-ligase isoform X1 [K01934; EC 6.3.3.2]
  SLCO1B3 (100584491): solute carrier organic anion transporter family member 1B3 isoform X2 [K05043]
  SLCO1B1 (100585039): solute carrier organic anion transporter family member 1B1 [K05043]
  ABCC1 (100602390): multidrug resistance-associated protein 1 [K05665; EC 7.6.2.3]
  ABCC2 (100600419): canalicular multispecific organic anion transporter 1 [K05666]
  ABCC3 (100588755): canalicular multispecific organic anion transporter 2 [K05667]
  ABCC5 (100602678): multidrug resistance-associated protein 5 isoform X1 [K05668]
  ABCC4 (100592497): multidrug resistance-associated protein 4 isoform X1 [K05673]
  ABCG2 (100583392): ATP-binding cassette sub-family G member 2 [K05681]
  SLC22A6 (100587446): solute carrier family 22 member 6 [K08203]
  SLC22A8 (100588437): solute carrier family 22 member 8 isoform X2 [K08205]
  100589102: folate receptor beta isoform X1 [K13649]
  FOLR3 (100589656): folate receptor gamma isoform X1 [K13649]
  SLCO2B1 (100591347): solute carrier organic anion transporter family member 2B1 isoform X1 [K14352]
  FOLH1B (100589099): putative N-acetylated-alpha-linked acidic dipeptidase isoform X1 [K14592; EC 3.4.17.21]
  SLC19A1 (100602029): reduced folate transporter isoform X1 [K14609]
  115834126: reduced folate transporter isoform X1 [K14609]
  SLC46A1 (100599656): proton-coupled folate transporter isoform X1 [K14613]
  MTHFR (105738058): methylenetetrahydrofolate reductase isoform X1 [K25004; EC 1.5.1.53]

This pathway is Folate transport and metabolism - Nomascus leucogenys (northern white-cheeked gibbon).
KEGG pathway nle04981
Class: Organismal Systems > Digestive system
